Glutamine biosynthesis I

Organism: Nicotiana attenuata
Source: Plant Reactome R-NAT-1119293; GO: L-glutamine biosynthetic process (GO:1901704)

Inferred computationally, by protein orthology, from the curated rice pathway; names of forms and residue numbers follow that pathway's proteins.

Parent pathway: Amino acid biosynthesis

Steps (the source gives no order):

Step 1: Formation of L-Gln from L-Glu in cytosol
Equation: NH3 + ATP + L-Glu => ADP + L-Gln + Pi
Location: cytosol
Enzyme or catalyst: glutamate-ammonia ligase, glutamine synthetase activity (EC 6.3.1.2)
Where:
  L-Glu = L-glutamate(1-)
  L-Gln = L-glutamine zwitterion
  glutamate-ammonia ligase = any of GLNA_0, Homologues of glutamate-ammonia ligase
  Homologues of glutamate-ammonia ligase = any of GLNA_2, GLNA_1, GS1-2
Leads on, in another pathway, to: L-glutamine+2-oxaloglutarate+ 2 reduced ferredoxins->2 L-glutamate+2 oxidized ferredoxins (in Glutamate biosynthesis V); glutamate synthesis (NADH dependent) plastidic (in Glutamate biosynthesis IV)

Step 2: Formation of L-Gln from L-Glu in plastid
Equation: ATP + L-Glu + NH3 => ADP + L-Gln + Pi
Location: plastid stroma
Enzyme or catalyst: LOC109223546, glutamine synthetase activity (EC 6.3.1.2)
Leads on, in another pathway, to: Conversion of L-Gln to L-Glu catalyzed by NADH-GOGAT (in Ammonia assimilation cycle); Conversion of L-Gln to L-Glu catalyzed by Fd-GOGAT (in Ammonia assimilation cycle)

Members (5): GLNA_0, GLNA_1, GLNA_2, GS1-2, LOC109223546